# Cellular respiration > oxidative phosphorylation > cytochrome c > CCM cytochrome c maturation system (system I) > CcmABC complex > ATP-binding component CcmA

Organism: Saccharum spontaneum
Source: MapMan bin assignment (PLAZA 5.0)

Genes assigned to this bin (5):
Sspon.02G0016980-4D, Sspon.05G0003240-1A, Sspon.05G0003240-1P, Sspon.05G0003240-2C, Sspon.05G0003240-3D

Identifier: 2.4.4.2.1.1
Parent bin: Cellular respiration > oxidative phosphorylation > cytochrome c > CCM cytochrome c maturation system (system I) > CcmABC complex
